Riboflavin/FAD biosynthesis in Natrarchaeobaculum aegyptiacum JWNM-HA 15

Genome GCF_002156705.1 (Euryarchaeota); 8 of 12 orthologous groups present.

- gch3, Archaeal GTP cyclohydrolase III (COG2429; EC 3.5.4.29): B1756_RS02405 (WP_086887105.1, 253 aa)
  GTP + 3 H2O = 2-amino-5-formylamino-6-(5-phospho-D-ribosylamino)pyrimidin-4(3H)-one + 2 phosphate + 2 H(+)
- ArfB, 2-amino-5-formylamino-6-ribosylaminopyrimidin-4-one 5'-monophosphate deformylase (COG1402; EC 3.5.1.102): B1756_RS06415 (WP_086890070.1, 255 aa)
  2-amino-5-formylamino-6-(5-phospho-D-ribosylamino)pyrimidin-4(3H)-one + H2O = 2,5-diamino-6-(1-D-ribosylamino)pyrimidin-4(3H)-one 5'-phosphate + formate + H(+)
- RibD2, 5-amino-6-(5-phosphoribosylamino)uracil reductase (COG1985; EC 1.1.1.193): B1756_RS02265 (WP_086887080.1, 220 aa)
  5-amino-6-(5-phospho-D-ribitylamino)uracil + NADP(+) = 5-amino-6-(5-phospho-D-ribosylamino)uracil + NADPH + H(+)
- RibB, 3,4-dihydroxy-2-butanone 4-phosphate synthase (COG0108; EC 4.1.99.12): B1756_RS12360 (WP_086888819.1, 240 aa)
  D-ribulose 5-phosphate = (2S)-2-hydroxy-3-oxobutyl phosphate + formate + H(+)
- RibE, 6,7-dimethyl-8-ribityllumazine synthase (COG0054; EC 2.5.1.78): B1756_RS15095 (WP_086889295.1, 137 aa)
  (2S)-2-hydroxy-3-oxobutyl phosphate + 5-amino-6-(D-ribitylamino)uracil = 6,7-dimethyl-8-(1-D-ribityl)lumazine + phosphate + 2 H2O + H(+)
- RibC, Riboflavin synthase (COG0307; EC 2.5.1.9): B1756_RS10425 (WP_086888477.1, 215 aa)
  2 6,7-dimethyl-8-(1-D-ribityl)lumazine + H(+) = 5-amino-6-(D-ribitylamino)uracil + riboflavin
- RifK, Archaeal riboflavin kinase (COG1339; EC 2.7.1.161): B1756_RS12365 (WP_086888820.1, 235 aa)
  riboflavin + CTP = CDP + FMN + H(+)
- RibL, FAD synthase (COG0615; EC 2.7.7.2): B1756_RS01560 (WP_086889988.1, 143 aa)
  FMN + ATP + H(+) = FAD + diphosphate
Not found in this genome: ribA (COG0807), RibD1 (COG0117), RibCA (COG1731), RibF1 (COG0196)
